IMP biosynthesis via salvage pathway in Micromonospora deserti

Class: Purine metabolism. Proteins placed by automatic annotation (unreviewed entries).

Sub-pathway: IMP from hypoxanthine
Step 1 of 1: hypoxanthine phosphoribosyltransferase (EC 2.4.2.8). Genes: hpt (C1I99_14635, A0A2W2CX58)
  IMP + diphosphate = hypoxanthine + 5-phospho-alpha-D-ribose 1-diphosphate [RHEA:17973]
  GMP + diphosphate = guanine + 5-phospho-alpha-D-ribose 1-diphosphate [RHEA:25424]
